One subsystem of EMBL GEMs Dechloromonas aromatica RCB, a genome-scale metabolic model of Dechloromonas aromatica RCB: 31 reactions and 28 genes.
The model file names no subsystems; reactions are grouped by the subsystem or pathway that their identifiers have in BiGG, VMH, KEGG or MetaCyc, so a group may be only a fragment of its pathway.

- D-Arabinose 5-phosphate + H2O + Phosphoenolpyruvate -> 3-Deoxy-D-manno-octulosonate 8-phosphate + Phosphate in the cytosol. 3-deoxy -D-manno-octulosonic -acid 8-phosphate synthase (EC 2.5.1.55), encoded by WP_011288100.1.
- H2O + 3-Deoxy-D-manno-octulosonate 8-phosphate -> 3-Deoxy-D-manno-2-octulosonate + Phosphate in the cytosol. 3-deoxy-manno-octulosonate-8-phosphatase (EC 3.1.3.45), encoded by WP_011289144.1.
- CTP + 3-Deoxy-D-manno-2-octulosonate -> CMP-3-deoxy-D-manno-octulosonate + Diphosphate in the cytosol. 3-deoxy-manno-octulosonate cytidylyltransferase (EC 2.7.7.38), encoded by WP_011288932.1.
- CMP-3-deoxy-D-manno-octulosonate + 2,3,2'3'-Tetrakis(beta-hydroxymyristoyl)-D-glucosaminyl-1,6-beta-D-glucosamine 1,4'-bisphosphate -> CMP + H+ + KDO-lipid IV(A) in the cytosol. 3-deoxy-D-manno-octulosonic acid transferase (EC 2.4.99.12), encoded by WP_011289650.1.
- CMP-3-deoxy-D-manno-octulosonate + KDO-lipid IV(A) -> CMP + H+ + KDO(2)-lipid IV(A) in the cytosol. 3-deoxy-D-manno-octulosonic acid transferase (EC 2.4.99.13), encoded by WP_011289650.1.
- Dodecanoyl-ACP (n-C12:0ACP) + KDO(2)-lipid IV(A) -> Acyl carrier protein + KDO(2)-lipid IV(A) with laurate in the cytosol. Endotoxin Synthesis (lauroyl transferase) (EC 2.3.1.241), encoded by WP_011285958.1 or WP_011285959.1.
- (R)-3-Hydroxytetradecanoyl-[acyl-carrier protein] + UDP-N-acetyl-D-glucosamine <-> Acyl carrier protein + UDP-3-O-(3-hydroxytetradecanoyl)-N-acetylglucosamine in the cytosol. UDP-N-acetylglucosamine acyltransferase (EC 2.3.1.129), encoded by WP_011287505.1 or (WP_011287505.1 and WP_011287765.1).
- H2O + UDP-3-O-(3-hydroxytetradecanoyl)-N-acetylglucosamine -> Acetate + UDP-3-O-(3-hydroxytetradecanoyl)-D-glucosamine in the cytosol. UDP-3-O-acetylglucosamine deacetylase (EC 3.5.1.108), encoded by WP_011289217.1.
- (R)-3-Hydroxytetradecanoyl-[acyl-carrier protein] + UDP-3-O-(3-hydroxytetradecanoyl)-D-glucosamine -> Acyl carrier protein + H+ + UDP-2,3-bis(3-hydroxytetradecanoyl)glucosamine in the cytosol. UDP-3-O-(3-hydroxymyristoyl)glucosamine acyltransferase (EC 2.3.1.191), encoded by WP_011287503.1.
- 2,3-Bis(3-hydroxytetradecanoyl)-beta-D-glucosaminyl 1-phosphate + UDP-2,3-bis(3-hydroxytetradecanoyl)glucosamine -> H+ + Lipid A Disaccharide + UDP in the cytosol. Lipid A disaccaride synthase (EC 2.4.1.182), encoded by WP_011287506.1.
- ATP + Lipid A Disaccharide -> ADP + H+ + 2,3,2'3'-Tetrakis(beta-hydroxymyristoyl)-D-glucosaminyl-1,6-beta-D-glucosamine 1,4'-bisphosphate in the cytosol. Tetraacyldisaccharide 4'kinase (EC 2.7.1.130), encoded by WP_011288934.1.
- H2O + UDP-2,3-bis(3-hydroxytetradecanoyl)glucosamine -> 2 H+ + 2,3-Bis(3-hydroxytetradecanoyl)-beta-D-glucosaminyl 1-phosphate + UMP in the cytosol. UDP-sugar hydrolase (EC 3.6.1.54), encoded by WP_011286679.1 or WP_011289273.1.
- KDO(2)-lipid IV(A) with laurate + Myristoyl-ACP (n-C14:0ACP) -> Acyl carrier protein + KDO(2)-lipid (A) in the cytosol. Endotoxin Synthesis (myristoyl transferase) (EC 2.3.1.243), no gene assigned.
- ADP-L-glycero-D-manno-heptose + KDO(2)-lipid (A) -> ADP + H+ + Heptosyl-kdo2-lipidA in the cytosol. Heptosyltransferase I (LPS core synthesis) (EC 2.4), encoded by WP_011289651.1.
- ADP-L-glycero-D-manno-heptose + Heptosyl-kdo2-lipidA -> ADP + H+ + Heptosyl-heptosyl-kdo2-lipidA in the cytosol. Heptosyltransferase II (LPS core synthesis) (EC 2), encoded by WP_011285926.1 or WP_011289022.1.
- Heptosyl-heptosyl-kdo2-lipidA + UDPglucose -> H+ + UDP + Glucosyl-heptosyl-heptosyl-kdo2-lipidA in the cytosol. Glucosyltransferase (LPS core synthesis) (glucosyl-(1->4Hep1)-heptosyl-(1->3)-heptosyl-(1->5)-kdo2-lipidA), encoded by WP_011289652.1.
- ADP-L-glycero-D-manno-heptose + Glucosyl-heptosyl-heptosyl-kdo2-lipidA -> ADP + H+ + Heptosyl-glucosyl-heptosyl-heptosyl-kdo2-lipidA in the cytosol. Heptosyltransferase (LPS core synthesis) (heptosyl-(1->3Hep2)-glucosyl-(1->4Hep1)-heptosyl-(1->3)-heptosyl-(1->5)-kdo2-lipidA), no gene assigned.
- ATP [cytosol] + H2O [cytosol] + Heptosyl-glucosyl-heptosyl-heptosyl-kdo2-lipidA [cytosol] -> ADP [cytosol] + H+ [cytosol] + Phosphate [cytosol] + Heptosyl-glucosyl-heptosyl-heptosyl-kdo2-lipidA [periplasm]. Geobacter metallireucens modelified lipid A transport via ABC system (periplasm), encoded by WP_011288988.1.
- Undecaprenyl phosphate-4-amino-4-deoxy-L-arabinose + Heptosyl-glucosyl-heptosyl-heptosyl-kdo2-lipidA -> Undecaprenyl phosphate + 4-Amino-4-deoxy-L-arabinose modified core oligosaccharide lipid A (G. metallireducens, variant 1) in the periplasm. 4-amino-4-deoxy-L-arabinotransferase (LPS lipid A modification, periplasmic face of membrane)), encoded by WP_011288486.1.
- ATP [cytosol] + H2O [cytosol] + 4-Amino-4-deoxy-L-arabinose modified core oligosaccharide lipid A (G. metallireducens, variant 1) [periplasm] -> ADP [cytosol] + H+ [cytosol] + Phosphate [cytosol] + 4-Amino-4-deoxy-L-arabinose modified core oligosaccharide lipid A (G. metallireducens, variant 1) [extracellular space]. G. metallireducens core lipid A transport via ABC system (periplasm to extracellular), no gene assigned.
- Undecaprenyl phosphate [periplasm] -> Undecaprenyl phosphate [cytosol]. Undecaprenyl phosphate transport (cytoplasm to periplasm), no gene assigned.
- ATP [cytosol] + H2O [cytosol] + KDO(2)-lipid (A) [cytosol] -> ADP [cytosol] + H+ [cytosol] + Phosphate [cytosol] + KDO(2)-lipid (A) [periplasm]. Lipid A transport via ABC system (periplasm), encoded by WP_011285923.1 or WP_011288988.1.
- KDO(2)-lipid (A) [periplasm] -> KDO(2)-lipid (A) [extracellular space]. Lipid A transport via vector (periplasm to extracellular), no gene assigned.
- Sedoheptulose 7-phosphate -> D-Glycero-D-manno-heptose 7-phosphate in the cytosol. Sedoheptulose 7-phosphate isomerase (EC 5.3.1.28), encoded by WP_011286267.1.
- ATP + D-Glycero-D-manno-heptose 7-phosphate -> ADP + D-Glycero-D-manno-heptose 1,7-bisphosphate + H+ in the cytosol. D-glycero-D-manno-heptose 7-phosphate kinase, encoded by WP_011286252.1 or WP_011287046.1 or WP_011287363.1.
- D-Glycero-D-manno-heptose 1,7-bisphosphate + H2O -> D-Glycero-D-manno-heptose 1-phosphate + Phosphate in the cytosol. D-glycero-D-manno-heptose 1,7-bisphosphate phosphatase, no gene assigned.
- ATP + D-Glycero-D-manno-heptose 1-phosphate + H+ -> ADP-D-glycero-D-manno-heptose + Diphosphate in the cytosol. D-glycero-D-manno-hepose 1-phosphate adenyltransferase (EC 2.7.7.70), encoded by WP_011286252.1 or WP_011287046.1 or WP_011287363.1.
- ADP-D-glycero-D-manno-heptose -> ADP-L-glycero-D-manno-heptose in the cytosol. ADP-D-glycero-D-manno-heptose epimerase (EC 5.1.3.20), encoded by WP_011287047.1.
- NAD+ + UDP-D-glucuronate -> CO2 + NADH + UDP-4-keto-pyranose in the cytosol. UDP-glucuronate C-4'' decarboxylase (EC 1.1.1.305), encoded by WP_011287011.1.
- L-Glutamate + UDP-4-keto-pyranose <-> 2-Oxoglutarate + Uridine 5''-diphospho-{beta}-4-deoxy-4-amino-L-arabinose in the cytosol. UDP-4''-ketopentose:UDP-4-amino-4-deoxy-L-arabinose aminotransferase (EC 2.6.1.87), encoded by WP_011287006.1.
- Undecaprenyl phosphate-4-amino-4-deoxy-L-arabinose [cytosol] -> Undecaprenyl phosphate-4-amino-4-deoxy-L-arabinose [periplasm]. Transport (cytoplasm to periplasm), no gene assigned.

Genes: WP_011287047.1, WP_011285958.1, WP_011285959.1, WP_011289652.1, WP_011288988.1, WP_011286252.1, WP_011287046.1, WP_011287363.1, WP_011289651.1, WP_011285926.1, WP_011289022.1, WP_011288932.1, WP_011289144.1, WP_011288100.1, WP_011288486.1, WP_011285923.1, WP_011287506.1, WP_011289650.1, WP_011286267.1, WP_011288934.1, WP_011287503.1, WP_011287505.1, WP_011287765.1, WP_011287011.1, WP_011287006.1, WP_011289217.1, WP_011286679.1, WP_011289273.1

Subsystem: Lipopolysaccharide Biosynthesis / Recycling